CMP-KDO biosynthesis II (from D-arabinose 5-phosphate)

Organism: Oryza sativa japonica Nipponbare
Source: RiceCyc 3.0 (computationally predicted pathway/genome database)

Steps:
1. D-arabinose 5-phosphate + H2O + phosphoenolpyruvate => 3-deoxy-D-manno-octulosonate 8-P + phosphate (EC 2.5.1.55; KDO-8PSYNTH-RXN)
   enzyme: aldehyde-lyase, encoded by LOC_Os12g10784.1 (LOC_OS12G10784.1)
2. 3-deoxy-D-manno-octulosonate 8-P + H2O => 3-deoxy-D-manno-octulosonate + phosphate (EC 3.1.3.45; KDO-8PPHOSPHAT-RXN)
   no enzyme is linked to this step in the database
3. 3-deoxy-D-manno-octulosonate + CTP => CMP-3-deoxy-D-manno-octulosonate + diphosphate (EC 2.7.7.38; CPM-KDOSYNTH-RXN)
   enzyme: 3-deoxy-manno-octulosonate cytidylyltransferase, encoded by LOC_Os05g48750.1 (LOC_OS05G48750.1)

Genes (2): LOC_Os12g10784.1, LOC_Os05g48750.1

Identifier: PWY-5111
Synonyms: CMP-3-deoxy-D-manno-octulosonate biosynthesis
Pathway class: Polysaccharides; Sugar Nucleotides
Expected taxonomic range: Embryophyta
Evidence: computational
